Folate metabolism in Streptococcus parasanguinis ERR2221190
Subsystem of AGORA2 Streptococcus parasanguinis ERR2221190, a genome-scale metabolic model of Streptococcus parasanguinis ERR2221190, version 2.01. It holds 24 reactions and 16 genes.

1. 4-amino-4-deoxychorismate synthase, EC 2.6.1.85
   chorismate + L-glutamine => 4-amino-4-deoxychorismate + L-glutamate  (cytosol)
   Genes: ERR2221190.contigs.RAST.CDS.1199 or ERR2221190.contigs.RAST.CDS.1198

2. 4-aminobenzoate synthase, EC 4.1.3.38
   4-amino-4-deoxychorismate => 4-Aminobenzoate + H+ + Pyruvate  (cytosol)
   Genes: ERR2221190.contigs.RAST.CDS.1198 or ERR2221190.contigs.RAST.CDS.1199

3. dihydropteroate synthase, EC 2.5.1.15
   2-Amino-4-hydroxy-6-hydroxymethyl-7,8-dihydropteridine + 4-Aminobenzoate => Dihydropteroate + H2O  (cytosol)
   Genes: ERR2221190.contigs.RAST.CDS.906

4. dihydrofolate synthase, EC 6.3.2.12
   ATP + Dihydropteroate + L-glutamate => ADP + 7,8-Dihydrofolate + H+ + phosphate  (cytosol)
   Genes: (ERR2221190.contigs.RAST.CDS.446 or ERR2221190.contigs.RAST.CDS.905) and (ERR2221190.contigs.RAST.CDS.446 or ERR2221190.contigs.RAST.CDS.905)

5. dihydrofolate reductase, EC 1.5.1.3
   7,8-Dihydrofolate + NADP+ <=> Folate + NADPH  (cytosol)
   Genes: ERR2221190.contigs.RAST.CDS.1492

6. Dihydrofolate Reductase, EC 1.5.1.3
   7,8-Dihydrofolate + H+ + NADPH <=> NADP+ + 5,6,7,8-Tetrahydrofolate  (cytosol)
   Genes: ERR2221190.contigs.RAST.CDS.1492

7. TetrahydrofolateL-glutamate gamma-ligase (ADP-forming), EC 6.3.2.17
   ATP + L-glutamate + 5,6,7,8-Tetrahydrofolate => ADP + H+ + phosphate + Tetrahydrofolyl-[Glu](2)  (cytosol)
   Genes: (ERR2221190.contigs.RAST.CDS.446 or ERR2221190.contigs.RAST.CDS.905) and (ERR2221190.contigs.RAST.CDS.446 or ERR2221190.contigs.RAST.CDS.905)

8. Formate-Tetrahydrofolate Ligase, EC 6.3.2.17
   ATP + Formate + 5,6,7,8-Tetrahydrofolate => 10-Formyltetrahydrofolate + ADP + phosphate  (cytosol)
   Genes: ERR2221190.contigs.RAST.CDS.1613 or ERR2221190.contigs.RAST.CDS.1163

9. Folylpolyglutamate Synthetase (10Fthf), EC 6.3.2.17
   10-Formyltetrahydrofolate + ATP + 4 L-glutamate => 10-formyltetrahydrofolate-[Glu](5) + ADP + 3 H2O + H+ + phosphate  (cytosol)
   Genes: (ERR2221190.contigs.RAST.CDS.446 or ERR2221190.contigs.RAST.CDS.905) and (ERR2221190.contigs.RAST.CDS.905 or ERR2221190.contigs.RAST.CDS.446)

10. Methenyltetrahydrofolate Cyclohydrolase, EC 3.5.4.9
   H2O + 5,10-Methenyltetrahydrofolate <=> 10-Formyltetrahydrofolate + H+  (cytosol)
   Genes: (ERR2221190.contigs.RAST.CDS.1613 or ERR2221190.contigs.RAST.CDS.1163) or (ERR2221190.contigs.RAST.CDS.1231 and ERR2221190.contigs.RAST.CDS.1231)

11. Glutamate formiminotransferase (EC 2.1.2.5) @ Glutamate formyltransferase
   5-Formiminotetrahydrofolate + L-glutamate <=> N-Formimidoyl-L-glutamate + H+ + 5,6,7,8-Tetrahydrofolate  (cytosol)
   Genes: ERR2221190.contigs.RAST.CDS.1161

12. dihydropteroate synthase, EC 2.5.1.15
   2-Amino-4-hydroxy-6-hydroxymethyl-7,8-dihydropteridine diphosphate + 4-Aminobenzoate => Dihydropteroate + Diphosphate  (cytosol)
   Genes: ERR2221190.contigs.RAST.CDS.906

13. alkaline phosphatase (Dihydroneopterin), EC 3.1.3.1
   7,8-dihydroneopterin 3-triphosphate(4-) + 3 H2O => Dihydroneopterin + 2 H+ + 3 phosphate  (cytosol)
   Genes: ERR2221190.contigs.RAST.CDS.417

14. dihydroneopterin aldolase, EC 4.1.2.25
   Dihydroneopterin => 2-Amino-4-hydroxy-6-hydroxymethyl-7,8-dihydropteridine + glycolaldehyde  (cytosol)
   Genes: ERR2221190.contigs.RAST.CDS.903

15. 2-amino-4-hydroxy-6-hydroxymethyldihydropteridine diphosphokinase, EC 2.7.6.3
   2-Amino-4-hydroxy-6-hydroxymethyl-7,8-dihydropteridine + ATP => 2-Amino-4-hydroxy-6-hydroxymethyl-7,8-dihydropteridine diphosphate + AMP + H+  (cytosol)
   Genes: ERR2221190.contigs.RAST.CDS.903

16. Meso-diaminopimelate D-dehydrogenase, EC 1.4.1.16
   meso-2,6-Diaminoheptanedioate + H2O + NADP+ <=> H+ + L-2-Amino-6-oxopimelate + NADPH + Ammonium  (cytosol)

17. Formiminotetrahydrofolate Cyclodeaminase (Ec 4.3.1.4), EC 3.2.1.18
   5-Formiminotetrahydrofolate + 2 H+ <=> 5,10-Methenyltetrahydrofolate + Ammonium  (cytosol)
   Genes: ERR2221190.contigs.RAST.CDS.1162

18. Methylenetetrahydrofolate Dehydrogenase (NADP), EC 1.5.1.5
   5,10-Methylenetetrahydrofolate + NADP+ <=> 5,10-Methenyltetrahydrofolate + NADPH  (cytosol)
   Genes: ERR2221190.contigs.RAST.CDS.1231 and ERR2221190.contigs.RAST.CDS.1231

19. 5-Formethyltetrahydrofolate Cyclo-Ligase, EC 6.3.3.2
   5-formyltetrahydrofolate(2-) + ATP => ADP + 5,10-Methenyltetrahydrofolate + phosphate  (cytosol)
   Genes: ERR2221190.contigs.RAST.CDS.874

20. methylenetetrahydrofolate reductase NADPH2, EC 1.5.1.20
   5-Methyltetrahydrofolate + NADP+ <=> 2 H+ + 5,10-Methylenetetrahydrofolate + NADPH  (cytosol)
   Genes: ERR2221190.contigs.RAST.CDS.1169

21. GTP 7, 8-8, 9-Dihydrolase, EC 3.5.4.16
   GTP + H2O => Formamidopyrimidine nucleoside triphosphate  (cytosol)
   Genes: ERR2221190.contigs.RAST.CDS.904

22. Formamidopyrimidine Nucleoside Triphosphate 7, 8-8, 9-Dihydrolase, EC 3.5.4.16
   Formamidopyrimidine nucleoside triphosphate + H2O => 2,5-Diaminopyrimidine nucleoside triphosphate + Formate + H+  (cytosol)
   Genes: ERR2221190.contigs.RAST.CDS.904

23. GTP 7, 8-8, 9-Dihydrolase, EC 3.5.4.16
   2,5-Diaminopyrimidine nucleoside triphosphate => 2,5-Diamino-6-(5-triphosphoryl-3,4-trihydroxy-2-oxopentyl)- amino-4-oxopyrimidine  (cytosol)
   Genes: ERR2221190.contigs.RAST.CDS.904

24. 2-Amino-4-Hydroxy-6- (Erythro-1, 2, 3-Trihydroxypropyl) Dihydropteridine Triphosphate 7, 8-8, 9-Dihydrolase, EC 3.5.4.16
   7,8-dihydroneopterin 3-triphosphate(4-) + H2O => 2,5-Diamino-6-(5-triphosphoryl-3,4-trihydroxy-2-oxopentyl)- amino-4-oxopyrimidine  (cytosol)
   Genes: ERR2221190.contigs.RAST.CDS.904

Genes: ERR2221190.contigs.RAST.CDS.1198, ERR2221190.contigs.RAST.CDS.1199, ERR2221190.contigs.RAST.CDS.417, ERR2221190.contigs.RAST.CDS.1492, ERR2221190.contigs.RAST.CDS.446, ERR2221190.contigs.RAST.CDS.905, ERR2221190.contigs.RAST.CDS.903, ERR2221190.contigs.RAST.CDS.906, ERR2221190.contigs.RAST.CDS.1162, ERR2221190.contigs.RAST.CDS.874, ERR2221190.contigs.RAST.CDS.1613, ERR2221190.contigs.RAST.CDS.1163, ERR2221190.contigs.RAST.CDS.1161, ERR2221190.contigs.RAST.CDS.1169, ERR2221190.contigs.RAST.CDS.1231, ERR2221190.contigs.RAST.CDS.904